Organism: Microcaecilia unicolor. Proteins placed by automatic annotation (unreviewed entries).

Member: Delta(14)-sterol reductase (EC 1.3.1.70). Genes: TM7SF2 (A0A6P7Z7C2)
  4,4-dimethyl-5alpha-cholesta-8,24-dien-3beta-ol + NADP(+) = 4,4-dimethyl-5alpha-cholesta-8,14,24-trien-3beta-ol + NADPH + H(+) [RHEA:18561]
  5alpha-cholest-8,14-dien-3beta-ol + NADPH + H(+) = 5alpha-cholest-8-en-3beta-ol + NADP(+) [RHEA:46456]
  4,4-dimethyl-8,14-cholestadien-3beta-ol + NADPH + H(+) = 4,4-dimethyl-5alpha-cholest-8-en-3beta-ol + NADP(+) [RHEA:46812]
Member: Delta(14)-sterol reductase (EC 1.3.1.70). Genes: LBR (A0A6P7XED0)
  4,4-dimethyl-5alpha-cholesta-8,24-dien-3beta-ol + NADP(+) = 4,4-dimethyl-5alpha-cholesta-8,14,24-trien-3beta-ol + NADPH + H(+) [RHEA:18561]
  4,4-dimethyl-8,14-cholestadien-3beta-ol + NADPH + H(+) = 4,4-dimethyl-5alpha-cholest-8-en-3beta-ol + NADP(+) [RHEA:46812]
  5alpha-cholest-8,14-dien-3beta-ol + NADPH + H(+) = 5alpha-cholest-8-en-3beta-ol + NADP(+) [RHEA:46456]
Member: diphosphomevalonate decarboxylase (EC 4.1.1.33). Genes: MVD (A0A6P7YBL7)
  (R)-5-diphosphomevalonate + ATP = isopentenyl diphosphate + ADP + CO2 + phosphate [RHEA:23732]
Member: 7-dehydrocholesterol reductase (EC 1.3.1.21). Genes: DHCR7 (A0A6P7XMK4)
  cholesterol + NADP(+) = 7-dehydrocholesterol + NADPH + H(+) [RHEA:23984]
  7-dehydrodesmosterol + NADPH + H(+) = desmosterol + NADP(+) [RHEA:46740]

Pathway: cholesterol biosynthesis (steroid biosynthesis) in Microcaecilia unicolor.
